EMBL GEMs Thermosediminibacter oceani DSM 16646: Valine, leucine, and isoleucine metabolism
Organism: Thermosediminibacter oceani DSM 16646
6 reactions and 3 genes.
The model file names no subsystems; reactions are grouped by the subsystem or pathway that their identifiers have in BiGG, VMH, KEGG or MetaCyc, so a group may be only a fragment of its pathway.

- 2-Oxoglutarate + L-Isoleucine ⇌ (S)-3-Methyl-2-oxopentanoate + L-Glutamate in the cytosol. Isoleucine transaminase (EC 2.6.1.42), encoded by WP_013275678.1.
- 2-Oxoglutarate + L-Leucine ⇌ 4-Methyl-2-oxopentanoate + L-Glutamate in the cytosol. Leucine transaminase (EC 2.6.1.67), encoded by WP_013275678.1.
- H2O + L-Leucine + Nicotinamide adenine dinucleotide ⇌ 4-Methyl-2-oxopentanoate + H+ + Nicotinamide adenine dinucleotide - reduced + Ammonium in the cytosol. L leucine dehydrogenase (EC 1.4.1.9), encoded by WP_013276337.1.
- 2-Oxoglutarate + L-Valine ⇌ 3-Methyl-2-oxobutanoate + L-Glutamate in the cytosol. Valine transaminase (EC 2.6.1.6), encoded by WP_013275678.1.
- H2O + Nicotinamide adenine dinucleotide + L-Valine ⇌ 3-Methyl-2-oxobutanoate + H+ + Nicotinamide adenine dinucleotide - reduced + Ammonium in the cytosol. Valine dehydrogenase (EC 1.4.1.23, 1.4.1.9), encoded by WP_013276337.1.
- L-Threonine → 2-Oxobutanoate + Ammonium in the cytosol. L-threonine deaminase (EC 4.3.1.19), encoded by WP_013276556.1.

Genes: WP_013275678.1, WP_013276337.1, WP_013276556.1